Organism: Lactuca sativa
Source: MapMan bin assignment (PLAZA 5.0)

Enzyme (1):
Lsat_1_v5_gn_8_11060

SAM-dependent carboxyl methyltransferase (1):
Lsat_1_v5_gn_0_36880

Hydration enzyme (1):
Lsat_1_v5_gn_8_22660

2-oxidase (8):
Lsat_1_v5_gn_9_101040, Lsat_1_v5_gn_1_40881, Lsat_1_v5_gn_6_70461, Lsat_1_v5_gn_7_100961, Lsat_1_v5_gn_7_28201, Lsat_1_v5_gn_4_88341, Lsat_1_v5_gn_5_125361, Lsat_1_v5_gn_8_76581

MapMan bin: Phytohormone action > gibberellin > modification and degradation
Identifier: 11.6.3
Parent bin: Phytohormone action > gibberellin
Child terms with annotated genes: Phytohormone action > gibberellin > modification and degradation > gibberellin modification enzyme (ELA) (1); Phytohormone action > gibberellin > modification and degradation > SAM-dependent carboxyl methyltransferase (GAMT) (1); Phytohormone action > gibberellin > modification and degradation > gibberellin-A12 hydration enzyme (GAS2) (1); Phytohormone action > gibberellin > modification and degradation > gibberellin 2-oxidase (Ga2-Ox) (8)
